Organism: Luteimonas cucumeris. Proteins placed by automatic annotation (unreviewed entries).

Sub-pathway: L-homocysteine from S-adenosyl-L-homocysteine
Step 1 of 1: adenosylhomocysteinase (EC 3.13.2.1). Genes: ahcY (IP90_00547, A0A562LF86)
  S-adenosyl-L-homocysteine + H2O = L-homocysteine + adenosine [RHEA:21708]

Pathway: L-homocysteine biosynthesis (amino-acid biosynthesis) in Luteimonas cucumeris.
